Photosynthesis > photorespiration > glycine decarboxylase complex > aminomethyltransferase component T-protein
Pisum sativum, MapMan bin assignment (PLAZA 5.0)

Identifier: 1.3.4.2
Parent bin: Photosynthesis > photorespiration > glycine decarboxylase complex

Genes assigned to this bin (1):
- Psat4g005920
